# Vesicle trafficking > endocytic trafficking > ESCRT-mediated sorting > ESCRT-II complex > component VPS25

Organism: Chara braunii
Source: MapMan bin assignment (PLAZA 5.0)

Genes assigned to this bin (1):
- CBR_g10842

Identifier: 22.4.1.2.2
Parent bin: Vesicle trafficking > endocytic trafficking > ESCRT-mediated sorting > ESCRT-II complex
